Arginine biosynthesis - Methylocella silvestris
KEGG pathway msl00220
Organism: Methylocella silvestris (Prokaryotes > Bacteria > Alphaproteobacteria > Methylocella)
The steps and any description are KEGG's general ones. This genome's genes are matched to them by orthology.
Class: Metabolism > Amino acid metabolism

Ornithine biosynthesis, glutamate => ornithine (module M00028, complete in this genome):
(1) L-Glutamate => N-Acetyl-L-glutamate. Acetyl-CoA + L-Glutamate <=> CoA + N-Acetyl-L-glutamate (R00259, EC 2.3.1.1). Catalysed by glutamate N-acetyltransferase / amino-acid N-acetyltransferase: Msil_2520.
(2) N-Acetyl-L-glutamate => N-Acetyl-L-glutamate 5-phosphate. ATP + N-Acetyl-L-glutamate <=> ADP + N-Acetyl-L-glutamate 5-phosphate (R02649, EC 2.7.2.8). Catalysed by acetylglutamate kinase: Msil_1203.
(3) N-Acetyl-L-glutamate 5-phosphate => N-Acetyl-L-glutamate 5-semialdehyde. N-Acetyl-L-glutamate 5-semialdehyde + Orthophosphate + NADP+ <=> N-Acetyl-L-glutamate 5-phosphate + NADPH + H+ (R03443, EC 1.2.1.38). Catalysed by N-acetyl-gamma-glutamyl-phosphate reductase: Msil_1869.
(4) N-Acetyl-L-glutamate 5-semialdehyde => N-Acetylornithine. N-Acetylornithine + 2-Oxoglutarate <=> N-Acetyl-L-glutamate 5-semialdehyde + L-Glutamate (R02283, EC 2.6.1.11). Catalysed by acetylornithine/N-succinyldiaminopimelate aminotransferase: Msil_0832.
(5) N-Acetylornithine => L-Ornithine. N-Acetylornithine + H2O <=> Acetate + L-Ornithine (R00669, EC 3.5.1.16). Catalysed by acetylornithine deacetylase: Msil_1014. Alternatively: N-Acetylornithine + L-Glutamate <=> L-Ornithine + N-Acetyl-L-glutamate (R02282, EC 2.3.1.35). Catalysed by glutamate N-acetyltransferase / amino-acid N-acetyltransferase: Msil_2520.

Arginine biosynthesis, ornithine => arginine (module M00844, complete in this genome):
(1) Carbamoyl phosphate + L-Ornithine => L-Citrulline. Carbamoyl phosphate + L-Ornithine <=> Orthophosphate + L-Citrulline (R01398, EC 2.1.3.3). Catalysed by ornithine carbamoyltransferase: Msil_0831.
(2) L-Citrulline + L-Aspartate => N-(L-Arginino)succinate. ATP + L-Citrulline + L-Aspartate <=> AMP + Diphosphate + N-(L-Arginino)succinate (R01954, EC 6.3.4.5). Catalysed by argininosuccinate synthase: Msil_1382.
(3) N-(L-Arginino)succinate => L-Arginine + Fumarate. N-(L-Arginino)succinate <=> Fumarate + L-Arginine (R01086, EC 4.3.2.1). Catalysed by argininosuccinate lyase: Msil_1188.

Further reactions:
- N-Acetyl-L-citrulline => L-Citrulline. N-Acetyl-L-citrulline + H2O <=> Acetate + L-Citrulline (R09107, EC 3.5.1.16). Catalysed by acetylornithine deacetylase: Msil_1014.
- Ammonia => L-Glutamine. ATP + L-Glutamate + Ammonia <=> ADP + Orthophosphate + L-Glutamine (R00253, EC 6.3.1.2). Catalysed by glutamine synthetase: Msil_0426, Msil_0427.
- L-Glutamine => Ammonia. L-Glutamine + H2O <=> L-Glutamate + Ammonia (R00256, EC 3.5.1.2). Catalysed by glutaminase: Msil_1407, Msil_3725; phosphoribosylformylglycinamidine synthase subunit PurQ / glutaminase: Msil_1181.
- Urea <=> Urea-1-carboxylate. ATP + Urea + HCO3- <=> ADP + Orthophosphate + Urea-1-carboxylate (R00774, EC 6.3.4.6). Catalysed by urea/guanidine carboxylase: Msil_2606.
- Urea-1-carboxylate => CO2. Urea-1-carboxylate + H2O <=> 2 CO2 + 2 Ammonia (R00005, EC 3.5.1.54). Catalysed by allophanate hydrolase: Msil_2607.
- Urea => Ammonia + HCO3-. Urea + 2 H2O <=> HCO3- + 2 Ammonia (R13420, EC 3.5.1.5). Catalysed by urease subunit alpha: Msil_2011; urease subunit beta: Msil_2012; urease subunit gamma: Msil_2013.
- 2-Oxoglutarate => L-Glutamate. L-Aspartate + 2-Oxoglutarate <=> Oxaloacetate + L-Glutamate (R00355, EC 2.6.1.1). Catalysed by aspartate aminotransferase: Msil_2961.

Modules complete in this genome:
- Ornithine biosynthesis, glutamate => ornithine (M00028)
- Arginine biosynthesis, ornithine => arginine (M00844)
